Quorum sensing - Corynebacterium doosanense
KEGG pathway cdo02024
Organism: Corynebacterium doosanense (Prokaryotes > Bacteria > Actinomycetota > Corynebacterium)
The steps and any description are KEGG's general ones. This genome's genes are matched to them by orthology.
Class: Cellular Processes > Cellular community - prokaryotes

## Genes
  CDOO_13115: anthranilate synthase [K01657; EC 4.1.3.27]
  CDOO_13120: anthranilate synthase component II [K01658; EC 4.1.3.27]
  CDOO_09510: phospho-2-dehydro-3-deoxyheptonate aldolase [K01626; EC 2.5.1.54]
  CDOO_02305: long-chain fatty acid--CoA ligase [K01897; EC 6.2.1.3]
  CDOO_10180: long-chain fatty acid--CoA ligase [K01897; EC 6.2.1.3]
  CDOO_01645: Crp/Fnr family transcriptional regulator [K10914]
  CDOO_07670: 5-amino-6-(5-phosphoribosylamino)uracil reductase [K11752; EC 3.5.4.26, 1.1.1.193]
  CDOO_05210: membrane protein [K09936]
  CDOO_05475: ABC transporter substrate-binding protein [K15580]
  CDOO_05480: ABC transporter permease [K15581]
  CDOO_05485: peptide ABC transporter permease [K15582]
  CDOO_05490: ABC transporter ATP-binding protein [K10823]
  CDOO_03535: hypothetical protein [K02035]
  CDOO_07955: peptide ABC transporter [K02035]
  CDOO_10245: peptide ABC transporter substrate-binding protein [K02035]
  CDOO_10765: ABC transporter substrate-binding protein [K02035]
  CDOO_03540: ABC transporter permease [K02033]
  CDOO_10250: ABC transporter permease [K02033]
  CDOO_10760: peptide ABC transporter permease [K02033]
  CDOO_03545: peptide ABC transporter permease [K02034]
  CDOO_10255: peptide ABC transporter permease [K02034]
  CDOO_10755: peptide ABC transporter permease [K02034]
  CDOO_03550: peptide ABC transporter ATP-binding protein [K02031]
  CDOO_10260: ABC transporter ATP-binding protein [K02031]
  CDOO_10750: ABC transporter ATP-binding protein [K02031]
  CDOO_12840: hypothetical protein [K03217]
  CDOO_13235: preprotein translocase subunit YidC [K03217]
  CDOO_02620: preprotein translocase subunit SecE [K03073]
  CDOO_07610: preprotein translocase subunit SecG [K03075]
  CDOO_02985: preprotein translocase subunit SecY [K03076]
  CDOO_07970: preprotein translocase subunit YajC [K03210]
  CDOO_03685: preprotein translocase subunit SecA [K03070; EC 7.4.2.8]
  secA (CDOO_07130): preprotein translocase subunit SecA [K03070; EC 7.4.2.8]
  CDOO_09005: cell division protein FtsY [K03110]
  CDOO_08990: signal recognition particle [K03106; EC 3.6.5.4]
